Pathway: Ether lipid metabolism - Pseudoalteromonas arctica
KEGG pathway part00565
Organism: Pseudoalteromonas arctica (Prokaryotes > Bacteria > other Gammaproteobacteria > Pseudoalteromonas)
Genes are placed on KEGG's reference pathway by orthology. The organism may not use every step.
Class: Metabolism > Lipid metabolism

Reactions:
- O-1-Alk-1-enyl-2-acyl-sn-glycero-3-phosphoethanolamine => 1-(1-Alkenyl)-sn-glycero-3-phosphoethanolamine. O-1-Alk-1-enyl-2-acyl-sn-glycero-3-phosphoethanolamine + H2O <=> 1-(1-Alkenyl)-sn-glycero-3-phosphoethanolamine + Carboxylate (R07379, EC 3.1.1.4). Catalysed by phospholipase A1/A2: pldA (PARC_a0190).
- 1-Radyl-2-acyl-sn-glycero-3-phosphocholine => 1-Organyl-2-lyso-sn-glycero-3-phosphocholine. 1-Radyl-2-acyl-sn-glycero-3-phosphocholine + H2O <=> 1-Organyl-2-lyso-sn-glycero-3-phosphocholine + Carboxylate (R07387, EC 3.1.1.4). Catalysed by phospholipase A1/A2: pldA.
